Organism: Homo sapiens
Evidence: text mining, prediction, high-throughput screens or automatic expansion of pathway diagrams; not curated as such by hand

Text-mined or predicted regulation:
1. Transcription factors without a cited paper, each regulates transcription of [this gene product]: HNF4A [HOCOMOCO, JASPAR, PAZAR, DoRothEA confidence C]; LEF1 [ReMap, DoRothEA confidence D]; MITF, TFAP2C [PAZAR, DoRothEA confidence D]; MYC, TCF4 [ENCODE-proximal]; STAT1 [HOCOMOCO, PAZAR, DoRothEA confidence C]

Target: COA4
Identifier: Q9NYJ1
Protein name: Cytochrome c oxidase assembly factor 4 homolog, mitochondrial